Pathway: Glycerophospholipid metabolism - Dickeya dadantii 3937
KEGG pathway ddd00564
Organism: Dickeya dadantii 3937 (Prokaryotes > Bacteria > Enterobacteria > Dickeya)
Genes are placed on KEGG's reference pathway by orthology. The organism may not use every step.
Class: Metabolism > Lipid metabolism

Phosphatidylethanolamine (PE) biosynthesis, PA => PS => PE (module M00093, complete in this genome):
1) Phosphatidate => CDP-diacylglycerol. CTP + Phosphatidate <=> Diphosphate + CDP-diacylglycerol (R01799, EC 2.7.7.41). Catalysed by phosphatidate cytidylyltransferase: cdsA (Dda3937_04310).
2) CDP-diacylglycerol => Phosphatidylserine. CDP-diacylglycerol + L-Serine <=> CMP + Phosphatidylserine (R01800, EC 2.7.8.8). Catalysed by CDP-diacylglycerol---serine O-phosphatidyltransferase: pssA (Dda3937_00887).
3) Phosphatidylserine => Phosphatidylethanolamine. Phosphatidylserine <=> Phosphatidylethanolamine + CO2 (R02055, EC 4.1.1.65). Catalysed by phosphatidylserine decarboxylase: Dda3937_03171, psd (Dda3937_02150).

Further reactions:
  1,2-Diacyl-sn-glycerol => Phosphatidate. ATP + 1,2-Diacyl-sn-glycerol <=> ADP + Phosphatidate (R02240, EC 2.7.1.107). Catalysed by diacylglycerol kinase (ATP): dgkA (Dda3937_02725).
  Phosphatidylcholine => Choline phosphate + 1,2-Diacyl-sn-glycerol. Phosphatidylcholine + H2O <=> 1,2-Diacyl-sn-glycerol + Choline phosphate (R01312, EC 3.1.4.3). Catalysed by phospholipase C: Dda3937_02289.
  Phosphatidylcholine => 1-Acyl-sn-glycero-3-phosphocholine. Phosphatidylcholine + H2O <=> 1-Acyl-sn-glycero-3-phosphocholine + Fatty acid (R01315, EC 3.1.1.4). Catalysed by phospholipase A1/A2: pldA (Dda3937_00307).
  Phosphatidylcholine => 2-Acyl-sn-glycero-3-phosphocholine. Phosphatidylcholine + H2O <=> 2-Acyl-sn-glycero-3-phosphocholine + Fatty acid (R01316, EC 3.1.1.32). Catalysed by phospholipase A1/A2: pldA.
  sn-Glycero-3-phosphocholine => sn-Glycerol 3-phosphate + Choline. sn-Glycero-3-phosphocholine + H2O <=> Choline + sn-Glycerol 3-phosphate (R01030, EC 3.1.4.46). Catalysed by glycerophosphoryl diester phosphodiesterase: Dda3937_02910, ugpQ (Dda3937_03045), Dda3937_01641, glpQ (Dda3937_00315).
  sn-Glycerol 3-phosphate <=> Glycerone phosphate. sn-Glycerol 3-phosphate + NAD+ <=> Glycerone phosphate + NADH + H+ (R00842, EC 1.1.1.94). Catalysed by glycerol-3-phosphate dehydrogenase (NAD(P)+): gpsA (Dda3937_02048).
  1-Acyl-sn-glycerol 3-phosphate => Phosphatidate. Phosphatidate + CoA <=> 1-Acyl-sn-glycerol 3-phosphate + Acyl-CoA (R02241, EC 2.3.1.51). Catalysed by 1-acyl-sn-glycerol-3-phosphate acyltransferase: plsC (Dda3937_01255).
  sn-Glycerol 3-phosphate <=> Glycerone phosphate. sn-Glycerol 3-phosphate + NADP+ <=> Glycerone phosphate + NADPH + H+ (R00844, EC 1.1.1.94). Catalysed by glycerol-3-phosphate dehydrogenase (NAD(P)+): gpsA.
  sn-Glycerol 3-phosphate <=> Glycerone phosphate. sn-Glycerol 3-phosphate + FAD <=> Glycerone phosphate + FADH2 (R00848, EC 1.1.5.3). Catalysed by glycerol-3-phosphate dehydrogenase: glpA (Dda3937_00317), glpD (Dda3937_00335); glycerol-3-phosphate dehydrogenase subunit B: glpB (Dda3937_00318); glycerol-3-phosphate dehydrogenase subunit C: glpC (Dda3937_00319).
  sn-Glycerol 3-phosphate => 1-Acyl-sn-glycerol 3-phosphate. sn-Glycerol 3-phosphate + Acyl-CoA <=> 1-Acyl-sn-glycerol 3-phosphate + CoA (R00851, EC 2.3.1.15). Catalysed by glycerol-3-phosphate O-acyltransferase: plsB (Dda3937_02724).
  sn-Glycerol 3-phosphate => 1-Acyl-sn-glycerol 3-phosphate. Acyl phosphate + sn-Glycerol 3-phosphate <=> 1-Acyl-sn-glycerol 3-phosphate + Orthophosphate (R12241, EC 2.3.1.275). Catalysed by acyl phosphate:glycerol-3-phosphate acyltransferase: ygiH (Dda3937_00171).
  Phosphatidylserine => 2-Acyl-sn-glycero-3-phosphoserine. Phosphatidylserine + H2O <=> 2-Acyl-sn-glycero-3-phosphoserine + Fatty acid (R04034, EC 3.1.1.32). Catalysed by phospholipase A1/A2: pldA.
  Phosphatidylethanolamine => Ethanolamine phosphate + 1,2-Diacyl-sn-glycerol. Phosphatidylethanolamine + H2O <=> 1,2-Diacyl-sn-glycerol + Ethanolamine phosphate (R02052, EC 3.1.4.3). Catalysed by phospholipase C: Dda3937_02289.
  Phosphatidylethanolamine => 1-Acyl-sn-glycero-3-phosphoethanolamine. Phosphatidylethanolamine + H2O <=> 1-Acyl-sn-glycero-3-phosphoethanolamine + Fatty acid (R02053, EC 3.1.1.4). Catalysed by phospholipase A1/A2: pldA.
  sn-Glycero-3-phosphoethanolamine => Ethanolamine + sn-Glycerol 3-phosphate. sn-Glycero-3-phosphoethanolamine + H2O <=> Ethanolamine + sn-Glycerol 3-phosphate (R01470, EC 3.1.4.46). Catalysed by glycerophosphoryl diester phosphodiesterase: Dda3937_02910, ugpQ, Dda3937_01641, glpQ.
  Phosphatidylethanolamine => 2-Acyl-sn-glycero-3-phosphoethanolamine. Phosphatidylethanolamine + H2O <=> 2-Acyl-sn-glycero-3-phosphoethanolamine + Fatty acid (R02054, EC 3.1.1.32). Catalysed by phospholipase A1/A2: pldA.
  2-Acyl-sn-glycero-3-phosphoethanolamine => Phosphatidylethanolamine. Acyl-[acyl-carrier protein] + 2-Acyl-sn-glycero-3-phosphoethanolamine <=> Acyl-carrier protein + Phosphatidylethanolamine (R04864, EC 2.3.1.40). Catalysed by acyl-[acyl-carrier-protein]-phospholipid O-acyltransferase / long-chain-fatty-acid--[acyl-carrier-protein] ligase: aas (Dda3937_02592).
  CDP-diacylglycerol => Phosphatidate. CDP-diacylglycerol + H2O <=> CMP + Phosphatidate (R01797, EC 3.6.1.26). Catalysed by CDP-diacylglycerol pyrophosphatase: cdh (Dda3937_03000).
  CDP-diacylglycerol => Phosphatidylglycerophosphate. CDP-diacylglycerol + sn-Glycerol 3-phosphate <=> CMP + Phosphatidylglycerophosphate (R01801, EC 2.7.8.5). Catalysed by CDP-diacylglycerol---glycerol-3-phosphate 3-phosphatidyltransferase: pgsA (Dda3937_03958).
  Phosphatidylglycerophosphate => Phosphatidylglycerol. Phosphatidylglycerophosphate + H2O <=> Phosphatidylglycerol + Orthophosphate (R02029, EC 3.1.3.27). Catalysed by phosphatidylglycerophosphatase A: pgpA (Dda3937_01959); phosphatidylglycerophosphatase B: pgpB (Dda3937_04035); phosphatidylglycerophosphatase C: yfhB (Dda3937_03382).
  Phosphatidylglycerol => 1,2-Diacyl-sn-glycerol + 1,2-Diacyl-sn-glycerol. Phosphatidylglycerol + H2O <=> 1,2-Diacyl-sn-glycerol + sn-Glycerol 3-phosphate (R02027, EC 3.1.4.3). Catalysed by phospholipase C: Dda3937_02289.
  Phosphatidylglycerol => Cardiolipin. 2 Phosphatidylglycerol <=> Cardiolipin + Glycerol (R07390, EC 2.7.8.-). Catalysed by cardiolipin synthase A/B: cls (Dda3937_00561), ybhO (Dda3937_04007).

Other genes on the map:
  pldB (Dda3937_00313): lysophospholipase L(2) [K01048; EC 3.1.1.5]

Modules complete in this genome:
  Phosphatidylethanolamine (PE) biosynthesis, PA => PS => PE (M00093)
